EMBL GEMs Limimonas halophila DSM 25584: Transport
Organism: Limimonas halophila DSM 25584
40 reactions and 35 genes.
The model file names no subsystems; reactions are grouped by the subsystem or pathway that their identifiers have in BiGG, VMH, KEGG or MetaCyc, so a group may be only a fragment of its pathway.

- H+ [extracellular space] + 2-Phosphoglycolate [extracellular space] <=> 2-Phosphoglycolate [cytosol] + H+ [cytosol]. 2 Phosphoglycolate transport inout via proton symport, no gene assigned.
- ATP [cytosol] + H2O [cytosol] + L-Alanine [extracellular space] => ADP [cytosol] + L-Alanine [cytosol] + H+ [cytosol] + Phosphate [cytosol]. L-alanine transport via ABC system, encoded by WP_090018777.1 and WP_090019134.1 and WP_090019308.1 and WP_090019401.1 and WP_090019427.1.
- L-Arabinose [extracellular space] + H+ [extracellular space] <=> L-Arabinose [cytosol] + H+ [cytosol]. L-arabinose transport via proton symport, no gene assigned.
- Beta-Alanine [extracellular space] + H+ [extracellular space] => Beta-Alanine [cytosol] + H+ [cytosol]. Beta Alanine transport in via proton symport, no gene assigned.
- ATP [cytosol] + Calcium [cytosol] + H2O [cytosol] => ADP [cytosol] + H+ [cytosol] + Phosphate [cytosol] + Calcium [extracellular space]. Calcium efflux  via ABC system (EC 3.6.3, 3.6.3.8), encoded by WP_090019335.1.
- Cadmium [cytosol] + H+ [extracellular space] + Potassium [extracellular space] => H+ [cytosol] + Potassium [cytosol] + Cadmium [extracellular space]. Cadminum transport out via antiport, no gene assigned.
- CMP [extracellular space] + H+ [extracellular space] <=> CMP [cytosol] + H+ [cytosol]. CMP transport inout via proton symport, no gene assigned.
- CoA [extracellular space] <=> CoA [cytosol]. COAt, no gene assigned.
- ATP [cytosol] + Cu2+ [cytosol] + H2O [cytosol] => ADP [cytosol] + H+ [cytosol] + Phosphate [cytosol] + Cu2+ [extracellular space]. Copper export via ATPase (EC 3.6.3.4), encoded by WP_090018737.1.
- ATP [cytosol] + H2O [cytosol] + Fe2+ [extracellular space] => ADP [cytosol] + Fe2+ [cytosol] + H+ [cytosol] + Phosphate [cytosol]. Iron (II) transport via ABC system, encoded by WP_090019007.1 or WP_090021044.1.
- ATP [cytosol] + H2O [cytosol] + D-Fructose [extracellular space] => ADP [cytosol] + D-Fructose [cytosol] + H+ [cytosol] + Phosphate [cytosol]. Fructose transport via ATP transporter, no gene assigned.
- Phosphoenolpyruvate [cytosol] + D-Fructose [extracellular space] => D-Fructose 1-phosphate [cytosol] + Pyruvate [cytosol]. D-fructose transport via PEP:Pyr PTS, encoded by WP_090020902.1 or (WP_090020902.1 and WP_090020946.1 and WP_090020948.1).
- D-Glucuronate [extracellular space] + H+ [extracellular space] <=> D-Glucuronate [cytosol] + H+ [cytosol]. D-glucuronate transport via proton symport, reversible, no gene assigned.
- ATP [cytosol] + H2O [cytosol] + Glycine betaine [extracellular space] => ADP [cytosol] + Glycine betaine [cytosol] + H+ [cytosol] + Phosphate [cytosol]. Glycine betaine transport via ABC system, encoded by WP_090018159.1 and WP_090019102.1 and WP_090022304.1.
- Glycine betaine [extracellular space] + H+ [extracellular space] <=> Glycine betaine [cytosol] + H+ [cytosol]. Glycine betaine transport via proton symport, reversible, encoded by WP_090019399.1 or WP_090020547.1.
- H+ [periplasm] + Hexadecanoate (n-C16:0) [periplasm] => H+ [cytosol] + Hexadecanoate (n-C16:0) [cytosol]. Hexadecanoate transport via proton symport, encoded by WP_090021747.1.
- ATP [cytosol] + H2O [cytosol] + L-Isoleucine [extracellular space] => ADP [cytosol] + H+ [cytosol] + L-Isoleucine [cytosol] + Phosphate [cytosol]. L-isoleucine transport via ABC system, encoded by WP_090018777.1 and WP_090019134.1 and WP_090019308.1 and WP_090019401.1 and WP_090019427.1.
- H+ [extracellular space] + Inosine [extracellular space] => H+ [cytosol] + Inosine [cytosol]. Inosine transport in via proton symport, no gene assigned.
- ATP [cytosol] + H2O [cytosol] + L-Leucine [extracellular space] => ADP [cytosol] + H+ [cytosol] + L-Leucine [cytosol] + Phosphate [cytosol]. L-leucine transport via ABC system, encoded by WP_090018777.1 and WP_090019134.1 and WP_090019308.1 and WP_090019401.1 and WP_090019427.1.
- L-Lysine [cytosol] + H+ [extracellular space] => H+ [cytosol] + L-Lysine [extracellular space]. L lysine transport out via proton antiport reversible, encoded by WP_090020234.1.
- Magnesium [extracellular space] => Magnesium [cytosol]. Magnesium transport in/out via permease (no H+), encoded by WP_090019698.1.
- H+ [periplasm] + Ammonium [periplasm] => H+ [cytosol] + Ammonium [cytosol]. Ammonia ireversible transport (periplasm), encoded by WP_090020466.1.
- ATP [cytosol] + H2O [cytosol] + Nickel [extracellular space] => ADP [cytosol] + H+ [cytosol] + Nickel [cytosol] + Phosphate [cytosol]. Nickel transport via ABC system (EC 3.6.3.24), no gene assigned.
- Nitrite [cytosol] + Nitrate [extracellular space] => Nitrate [cytosol] + Nitrite [extracellular space]. Nitrate transport in via nitrite antiport, no gene assigned.
- H+ [periplasm] + Undecaprenyl diphosphate galactose-rhamnose-mannose-abequose-acetyl [cytosol] => H+ [cytosol] + Undecaprenyl diphosphate galactose-rhamnose-mannose-abequose-acetyl [periplasm]. O-antigen unit (O5) translocase, no gene assigned.
- Undecaprenyl diphosphate galactose-rhamnose-mannose-abequose-acetyl [periplasm] => Undecaprenyl diphosphate galactose-rhamnose-mannose-abequose-acetyl [extracellular space]. O-antigen unit (O5) translocase, no gene assigned.
- H+ [periplasm] + Octadecanoate (n-C18:0) [periplasm] => H+ [cytosol] + Octadecanoate (n-C18:0) [cytosol]. Octadecanoate transport via proton symport, no gene assigned.
- H+ [periplasm] + Octadecenoate (n-C18:1) [periplasm] => H+ [cytosol] + Octadecenoate (n-C18:1) [cytosol]. Octadecenoate transport via proton symport, no gene assigned.
- H+ [extracellular space] + Phenylacetic acid [extracellular space] <=> H+ [cytosol] + Phenylacetic acid [cytosol]. PACt2r, no gene assigned.
- ATP [cytosol] + H2O [cytosol] + Phosphate [extracellular space] => ADP [cytosol] + H+ [cytosol] + 2 Phosphate [cytosol]. Phosphate transport via ABC system (EC 3.6.3.27), encoded by WP_090020264.1.
- ATP [cytosol] + H2O [cytosol] + L-Proline [extracellular space] => ADP [cytosol] + H+ [cytosol] + Phosphate [cytosol] + L-Proline [cytosol]. L-proline transport via ABC system, encoded by (WP_090018159.1 and WP_090019102.1 and WP_090022304.1) or (WP_090019101.1 and WP_090022301.1 and WP_090022309.1).
- ATP [cytosol] + H2O [cytosol] + Putrescine [extracellular space] => ADP [cytosol] + H+ [cytosol] + Phosphate [cytosol] + Putrescine [cytosol]. Putrescine transport via ABC system (EC 3.6.3.31), encoded by WP_090020207.1 and WP_090020209.1 and WP_090020212.1 and WP_090020272.1.
- Putrescine [cytosol] + Agmatine [periplasm] <=> Agmatine [cytosol] + Putrescine [periplasm]. Agmatine/putrescine antiporter (periplasm), no gene assigned.
- ATP [cytosol] + H2O [cytosol] + L-Serine [periplasm] => ADP [cytosol] + H+ [cytosol] + Phosphate [cytosol] + L-Serine [cytosol]. L-serine transport via ABC system (periplasm), encoded by WP_090018954.1 and WP_090018956.1 and WP_090019134.1 and WP_090019233.1 and WP_090019395.1.
- H+ [extracellular space] + Sulfate [extracellular space] => H+ [cytosol] + Sulfate [cytosol]. Sulfate transport in via proton symport, encoded by WP_090018206.1 or WP_090019637.1.
- Sulfur [extracellular space] <=> Sulfur [cytosol]. Sulfur diffusion, spontaneous (no gene).
- ATP [cytosol] + H2O [cytosol] + Sulfate [extracellular space] => ADP [cytosol] + H+ [cytosol] + Phosphate [cytosol] + Sulfate [cytosol]. Sulfate transport via ABC system (EC 3.6.3.25), encoded by WP_090019637.1.
- ATP [cytosol] + H2O [cytosol] + Thiosulfate [extracellular space] => ADP [cytosol] + H+ [cytosol] + Phosphate [cytosol] + Thiosulfate [cytosol]. Thiosulfate transport via ABC system (EC 3.6.3.25), encoded by WP_090019637.1.
- H+ [extracellular space] + Urate [extracellular space] <=> H+ [cytosol] + Urate [cytosol]. Urate permease, no gene assigned.
- ATP [cytosol] + H2O [cytosol] + L-Valine [extracellular space] => ADP [cytosol] + H+ [cytosol] + Phosphate [cytosol] + L-Valine [cytosol]. L-valine transport via ABC system, encoded by WP_090018777.1 and WP_090019134.1 and WP_090019308.1 and WP_090019401.1 and WP_090019427.1.